Organism: Setaria viridis
Source: MapMan bin assignment (PLAZA 5.0)

Genes assigned to this bin (1):
- LOC117849852 (DNA-directed RNA polymerase III subunit 2)

MapMan bin: RNA biosynthesis > DNA-dependent RNA polymerase (Pol) complexes > Pol III catalytic components > subunit 2
Identifier: 15.1.3.2
Parent bin: RNA biosynthesis > DNA-dependent RNA polymerase (Pol) complexes > Pol III catalytic components
